# Desi2
Organism: Rattus norvegicus (translated from human by orthology)
Identifier: A0A0G2JUA0

Regulation collected from pathway and interaction resources:
Myc (Myc proto-oncogene protein) activates Desi2 [SPIKE; PMID 17093053]
A0A0G2JSI8 regulates transcription of Desi2 [HTRIdb; PMID 20610535]